A KEGG organism pathway
Organism: Vidua macroura (Pin-tailed whydah) (Eukaryotes > Animals > Birds > Passeriformes)
Derived from the reference map by orthology, which does not show that the pathway is active here.
Only part of this genome's gene assignments is listed here.

## Interactions and regulation (reference wiring, genes placed by orthology)
NRCAM binds NRCAM.
NRCAM activates PLXNA4/PLXNA1/PLXNA2, ANK3, EZR and KCNQ2.
ANK3 binds SPTBN1 group (SPTBN1, SPTBN5, SPTAN1, 128820970 [SPTBN2]).
EZR binds ACTB/ACTG1/128813222 [ACTB_G1].
PTK2 activates FYN/SRC.
FYN/SRC activates RHOA.
F11R binds F11R.
F11R activates AFDN, RAPGEF6/RAPGEF2, the complex of PARD3 + PARD6G/PARD6B + PRKCI and TJP2.
RAPGEF6/RAPGEF2 activates RAP1B.
AFDN activates RAP1B.
NFASC binds NRCAM.
CNTN1 binds NRCAM.
GLDN binds NRCAM.
NTN3/NTN1 binds UNC5C group (UNC5C, UNC5B, UNC5A, UNC5D).
UNC5C group activates PTPN11.
SRC activates UNC5C group by phosphorylation.
PTK2 activates UNC5C group by phosphorylation.
PLCG1/PLCG2/128812337 [PLCG1] activates D-myo-Inositol 1,4,5-trisphosphate.
ITGB3 binds F11R.
ITGB2 binds F11R.
JAM2/JAM3 binds JAM2.
JAM2 activates the complex of PARD3 + PARD6G/PARD6B + PRKCI and TJP2.
ITGA4/ITGB1 binds JAM2.
JAM2/JAM3 binds JAM3.
JAM3 activates the complex of PARD3 + PARD6G/PARD6B + PRKCI and TJP2.
ITGB2 binds JAM3.
GLDN binds NFASC.
NFASC activates ANK3, EZR and SCN8A.
SLIT1/SLIT2 binds ROBO1.
ROBO1 activates ABL1.
ROBO1 inhibits AKT3/AKT1.
ABL1 inhibits CTNNB1 by phosphorylation.
AKT3/AKT1 inhibits GSK3B by phosphorylation.
GSK3B inhibits CTNNB1 by phosphorylation.
ITGB3 binds JAM3.
IGSF5 binds IGSF5.
IGSF5 activates MAGI1.
MAGI1 activates RAP1B.
NRCAM binds NFASC.
The complex of CNTNAP1 + CNTN1 binds NFASC.
The complex of WASL + PAK6 group (PAK6, PAK2, PAK3, 128814246 [PAK3]) activates ACTB/ACTG1/128813222 [ACTB_G1].
128817992 [ESAM] binds 128817992 [ESAM].
128817992 [ESAM] activates MAGI1.
CLMP binds CLMP.
RAPGEF6 activates RAP1B.
CNTN1 binds CNTN1.
CNTN1 activates FYN.
NFASC binds CNTN1.
NRCAM binds CNTN1.
PTPRZ1 binds CNTN1.
CNTNAP1 activates CNTN1.
SLIT2 binds ROBO1.
ROBO1 activates UNC5C group, CDC42, PXN and GIT1.
UNC5C group inhibits KDR.
GIT1 inhibits ARF6.
ARF6 activates RAC1.
PXN inhibits ARF6.
CDC42 activates BAIAP2.
BAIAP2 indirectly activates ACTB/ACTG1/128813222 [ACTB_G1].
PTPRF binds PTPRF.
PTPRF activates PPFIA2/PPFIA1/PPFIA4, the complex of CASKIN1/CASKIN2 + CASK and TRIO.
PPFIA2/PPFIA1/PPFIA4 activates ERC1, GIT1 and GRIP1/GRIP2.
TRIO activates RHOA and RAC1.
LRRC4C binds PTPRF.
NPHS2 activates TRPC6 and ACTB/ACTG1/128813222 [ACTB_G1].
MAGI1 activates ACTB/ACTG1/128813222 [ACTB_G1].
WASL indirectly activates ARPC5 group (ARPC5, ARPC5L, ARPC4, ARPC1A, ARPC1B, ACTR3, ACTR3B, ACTR2, ARPC2).
ARPC5 group activates ACTB/ACTG1/128813222 [ACTB_G1].
CTNNB1 binds 128812585 [CDH1].
MPZ binds MPZ.
MPZ activates 128806960 [PMP2] and PMP22.
RHOA/RAC1 indirectly activates PTK2, BCAR1, PXN and MYLK/MYLK3.
RHOA/RAC1 activates MSN/RDX/EZR and ACTN1.
ACTN1 binds ACTB/ACTG1/128813222 [ACTB_G1].
MSN/RDX/EZR binds ACTB/ACTG1/128813222 [ACTB_G1].
PRKCA/PRKCB indirectly activates MAPK12 group (MAPK12, MAPK11, MAPK14, MAPK13), MAPK10/MAPK8/MAPK9 and MAPK1.
SH2D1A activates FYN.
FYN activates PRKCQ and INPP5D by phosphorylation.
NECTIN3/NECTIN4 binds NECTIN3.
NECTIN3 activates AFDN.
AFDN activates SSX2IP, ACTN1, SORBS1, VCL and CDC42.
SSX2IP activates ACTB/ACTG1/128813222 [ACTB_G1].
ACTN1 activates ACTB/ACTG1/128813222 [ACTB_G1].
CDC42 indirectly activates IQGAP1.
RAP1B indirectly activates IQGAP1.
SORBS1 activates ACTB/ACTG1/128813222 [ACTB_G1].
VCL activates ACTB/ACTG1/128813222 [ACTB_G1].
NECTIN4 binds NECTIN4.
NECTIN4 activates AFDN.
CADM3 binds CADM3.
CADM3 activates CASK and MPP3/PALS2.
MPP3/PALS2 indirectly activates ACTB/ACTG1/128813222 [ACTB_G1].
CASK indirectly activates ACTB/ACTG1/128813222 [ACTB_G1].
FYN activates PLCG1/PLCG2/128812337 [PLCG1] by phosphorylation.
PLCG1/PLCG2/128812337 [PLCG1] indirectly activates Calcium cation.
PLCG1/PLCG2/128812337 [PLCG1] indirectly activates MAPK1.
GRB2 indirectly activates PIK3R3 group (PIK3R3, PIK3R2, PIK3R1, PIK3CB, PIK3CA, PIK3CD).
PIK3R3 group indirectly activates AKT3/AKT1.
AKT3/AKT1 inhibits FOXO1 by phosphorylation.
GRB2 activates INPP5D.
INPP5D indirectly inhibits MAP2K1/MAP2K2, PIK3R3 group and TRAF6.
VAV3/VAV2 indirectly activates PLCG1/PLCG2/128812337 [PLCG1].
CD86 binds CD28.
CD28 activates PIK3R3 group and GRB2.
PIK3R3 group indirectly activates PDPK1.
PDPK1 indirectly activates AKT3/AKT1.

## Genes
MYLK (128809985): myosin-light-chain kinase [K00907; EC 2.7.11.18]
MYLK3 (128812652): myosin-light-chain kinase [K00907; EC 2.7.11.18]
PIK3CB (128812182): phosphatidylinositol-4,5-bisphosphate 3-kinase catalytic subunit alpha/beta/delta [K00922; EC 2.7.1.153]
PIK3CA (128812445): phosphatidylinositol-4,5-bisphosphate 3-kinase catalytic subunit alpha/beta/delta [K00922; EC 2.7.1.153]
PIK3CD (128818206): phosphatidylinositol-4,5-bisphosphate 3-kinase catalytic subunit alpha/beta/delta [K00922; EC 2.7.1.153]
128812337: phosphatidylinositol phospholipase C, gamma-1 [K01116; EC 3.1.4.11]
PLCG1 (128815939): phosphatidylinositol phospholipase C, gamma-1 [K01116; EC 3.1.4.11]
CTNNB1 (128805620): catenin beta 1 [K02105]
PIK3R3 (128811254): phosphoinositide-3-kinase regulatory subunit alpha/beta/delta [K02649]
PIK3R2 (128819196): phosphoinositide-3-kinase regulatory subunit alpha/beta/delta [K02649]
PIK3R1 (128821768): phosphoinositide-3-kinase regulatory subunit alpha/beta/delta [K02649]
PRKCA (128816758): classical protein kinase C alpha type [K02677; EC 2.7.11.13]
GSK3B (128803840): glycogen synthase kinase 3 beta [K03083; EC 2.7.11.26]
INPP5D (128812331): phosphatidylinositol-3,4,5-trisphosphate 5-phosphatase 1 [K03084; EC 3.1.3.86]
TRAF6 (128808984): TNF receptor-associated factor 6 [K03175; EC 2.3.2.27]
FGA (128806347): fibrinogen alpha chain [K03903]
FGB (128806346): fibrinogen beta chain [K03904]
FGG (128806902): fibrinogen gamma chain [K03905]
PARD3 (128804770): partitioning defective protein 3 [K04237]
RASA1 (128822557): Ras GTPase-activating protein 1 [K04352]
FGFR1 (128820213): fibroblast growth factor receptor 1 [K04362; EC 2.7.10.1]
GRB2 (128816739): growth factor receptor-bound protein 2 [K04364]
MAP2K1 (128813326): mitogen-activated protein kinase kinase 1 [K04368; EC 2.7.12.2]
MAP2K2 (128819344): mitogen-activated protein kinase kinase 2 [K04369; EC 2.7.12.2]
MAPK1 (128816202): mitogen-activated protein kinase 1/3 [K04371; EC 2.7.11.24]
RAC1 (128815248): Ras-related C3 botulinum toxin substrate 1 [K04392]
CDC42 (128818395): cell division control protein 42 [K04393]
PAK2 (128812482): p21-activated kinase 2 [K04410; EC 2.7.11.1]
MAPK10 (128806485): mitogen-activated protein kinase 8/9/10 (c-Jun N-terminal kinase) [K04440; EC 2.7.11.24]
MAPK8 (128810566): mitogen-activated protein kinase 8/9/10 (c-Jun N-terminal kinase) [K04440; EC 2.7.11.24]
MAPK9 (128814666): mitogen-activated protein kinase 8/9/10 (c-Jun N-terminal kinase) [K04440; EC 2.7.11.24]
MAPK12 (128807097): p38 MAP kinase [K04441; EC 2.7.11.24]
MAPK11 (128807098): p38 MAP kinase [K04441; EC 2.7.11.24]
MAPK14 (128818712): p38 MAP kinase [K04441; EC 2.7.11.24]
MAPK13 (128818763): p38 MAP kinase [K04441; EC 2.7.11.24]
AKT3 (128804634): RAC serine/threonine-protein kinase [K04456; EC 2.7.11.1]
AKT1 (128808871): RAC serine/threonine-protein kinase [K04456; EC 2.7.11.1]
RHOA (128813882): Ras homolog gene family, member A [K04513]
IL1RAP (128812263): interleukin 1 receptor accessory protein [K04723]
SCN8A (128821111): voltage-gated sodium channel type VIII alpha [K04840]
KCNA1 (128807311): potassium voltage-gated channel Shaker-related subfamily A member 1 [K04874]
128818586: potassium voltage-gated channel Shaker-related subfamily A member 2 [K04875]
KCNA4 (128808534): potassium voltage-gated channel Shaker-related subfamily A member 4 [K04877]
128807872: potassium voltage-gated channel Shaker-related subfamily A member 6 [K04879]
KCNQ2 (128815828): potassium voltage-gated channel KQT-like subfamily member 2 [K04927]
TRPC6 (128804206): transient receptor potential cation channel subfamily C member 6 [K04969]
KDR (128806698): kinase insert domain protein receptor [K05098; EC 2.7.10.1]
NTRK3 (128813214): neurotrophic tyrosine kinase, receptor type 3 [K05101; EC 2.7.10.1]
CD86 (128803766): CD86 antigen [K05413]
BAIAP2 (128816702): BAI1-associated protein 2 [K05627]
MAGI1 (128813870): atrophin-1 interacting protein 3 (BAI1-associated protein 1) [K05631]
128812585: cadherin 1, type 1, E-cadherin [K05689]
128813222: actin beta/gamma 1 [K05692]
ACTB (128815652): actin beta/gamma 1 [K05692]
ACTG1 (128816621): actin beta/gamma 1 [K05692]
PTPRF (128811241): receptor-type tyrosine-protein phosphatase F [K05695; EC 3.1.3.48]
ACTN1 (128808558): actinin alpha 1/4 [K05699]
VCL (128810521): vinculin [K05700]
AFDN (128804970): afadin [K05702]
FYN (128804745): tyrosine-protein kinase Fyn [K05703; EC 2.7.10.2]
SRC (128815840): tyrosine-protein kinase Src [K05704; EC 2.7.10.2]
ITGB1 (128812162): integrin beta 1 [K05719]
PTK2 (128806731): focal adhesion kinase 1 [K05725; EC 2.7.10.2]
BCAR1 (128812872): breast cancer anti-estrogen resistance 1 [K05726]
CSK (128813593): C-terminal Src kinase [K05728; EC 2.7.10.4]
VAV3 (128811221): guanine nucleotide exchange factor VAV [K05730]
VAV2 (128817623): guanine nucleotide exchange factor VAV [K05730]
128814246: p21-activated kinase 3 [K05733; EC 2.7.11.1]
PAK3 (128814366): p21-activated kinase 3 [K05733; EC 2.7.11.1]
PAK6 (128809353): p21-activated kinase 6 [K05735; EC 2.7.11.1]
GIT1 (128817350): G protein-coupled receptor kinase interactor 1 [K05737]
ARPC5 (128811739): actin related protein 2/3 complex, subunit 5 [K05754]
ARPC5L (128817561): actin related protein 2/3 complex, subunit 5 [K05754]
ARPC4 (128814171): actin related protein 2/3 complex, subunit 4 [K05755]
ARPC1A (128815347): actin related protein 2/3 complex, subunit 1A/1B [K05757]
ARPC1B (128815626): actin related protein 2/3 complex, subunit 1A/1B [K05757]
ARPC2 (128810279): actin related protein 2/3 complex, subunit 2 [K05758]
PXN (128816128): paxillin [K05760]
RDX (128802944): radixin [K05762]
MSN (128814400): moesin [K05763]
LYN (128812115): tyrosine-protein kinase Lyn [K05854; EC 2.7.10.2]
PLCG2 (128812674): phosphatidylinositol phospholipase C, gamma-2 [K05859; EC 3.1.4.11]
PRKCI (128812131): atypical protein kinase C iota type [K06069; EC 2.7.11.13]
SSX2IP (128811725): synovial sarcoma, X breakpoint 2 interacting protein [K06085]
SORBS1 (128810573): sorbin and SH3 domain containing protein 1 [K06086]
F11R (128820457): junctional adhesion molecule 1 [K06089]
PARD6G (128807900): partitioning defective protein 6 [K06093]
PARD6B (128815996): partitioning defective protein 6 [K06093]
MPDZ (128821741): multiple PDZ domain protein [K06095]
TJP2 (128822009): tight junction protein 2 [K06098]
CASK (128803101): calcium/calmodulin-dependent serine protein kinase [K06103; EC 2.7.11.1]
SPTAN1 (128817745): spectrin alpha, non-erythrocytic (fodrin) [K06114]
SPTBN1 (128804641): spectrin beta, non-erythrocytic 1/4/5 [K06115]
SPTBN5 (128809148): spectrin beta, non-erythrocytic 1/4/5 [K06115]
PDPK1 (128815177): 3-phosphoinositide dependent protein kinase-1 [K06276; EC 2.7.11.1]
CD2 (128803548): T-cell surface glycoprotein CD2 [K06449]
ITGB2 (128810274): integrin beta 2 [K06464]
CD28 (128810146): CD28 antigen [K06470]
ITGA4 (128809993): integrin alpha 4 [K06483]
NCAM2 (128803176): neural cell adhesion molecule [K06491]
NCAM1 (128817977): neural cell adhesion molecule [K06491]
ITGB3 (128819824): integrin beta 3 [K06493]
NECTIN3 (128803218): poliovirus receptor-related protein 3 [K06592]
NECTIN4 (128820356): poliovirus receptor-related 4 [K06593]
ABL1 (128817816): abelson tyrosine-protein kinase 1 [K06619; EC 2.7.10.2]
JAM2 (128804101): junctional adhesion molecule 2 [K06735]
ROBO1 (128803197): roundabout, axon guidance receptor 1 [K06753]
NRCAM (128807396): neuronal cell adhesion molecule [K06756]
NFASC (128818608): neurofascin [K06757]
CNTN1 (128807554): contactin 1 [K06759]
MPZ (128820456): myelin protein zero [K06770]
CADM3 (128820618): cell adhesion molecule 3 [K06780]
JAM3 (128817999): junctional adhesion molecule 3 [K06785]
IGSF5 (128803404): junctional adhesion molecule 4 [K06786]
128817992: endothelial cell adhesion molecule [K06787]
CLMP (128817916): adipocyte-specific adhesion molecule [K06789]
PLXNA4 (128807168): plexin A [K06820]
PLXNA1 (128813846): plexin A [K06820]
PLXNA2 (128818590): plexin A [K06820]
SLIT1 (128810936): slit 1 [K06838]
SLIT2 (128806400): slit 2 [K06839]
NTN3 (128815371): netrin 1 [K06843]
NTN1 (128816931): netrin 1 [K06843]
FOXO1 (128803914): forkhead box protein O1 [K07201]
PTPN11 (128816402): tyrosine-protein phosphatase non-receptor type 11 [K07293; EC 3.1.3.48]
128803380: tubulin beta [K07375]
128815526: tubulin beta [K07375]
TUBB6 (128815712): tubulin beta [K07375]
TUBB1 (128815747): tubulin beta [K07375]
TUBB4B (128817556): tubulin beta [K07375]
TUBB (128821249): tubulin beta [K07375]
NLGN4X (128803676): neuroligin [K07378]
NLGN1 (128812235): neuroligin [K07378]
NLGN3 (128814351): neuroligin [K07378]
CNTNAP1 (128819955): contactin associated protein 1 [K07379]
UNC5C (128806596): netrin receptor unc-5 [K07521]
UNC5B (128810428): netrin receptor unc-5 [K07521]
UNC5A (128814744): netrin receptor unc-5 [K07521]
UNC5D (128820006): netrin receptor unc-5 [K07521]
LRRC4C (128809168): netrin-G1 ligand [K07523]
RAP1B (128807264): Ras-related protein Rap-1B [K07836]
ARF6 (128809403): ADP-ribosylation factor 6 [K07941]
SH2D1A (128814410): SH2 domain-containing protein 1A [K07990]
EZR (128804876): ezrin [K08007]
RAPGEF2 (128806414): Rap guanine nucleotide exchange factor 2 [K08018]
RAPGEF6 (128814760): Rap guanine nucleotide exchange factor 6 [K08020]
PTPRZ1 (128807467): receptor-type tyrosine-protein phosphatase zeta [K08114; EC 3.1.3.48]
TRIO (128819224): triple functional domain protein [K08810; EC 2.7.11.1]
ANK3 (128810420): ankyrin-3 [K09259]
MYH9 (128807078): myosin heavy chain 9/10/11/14 [K10352]
MYH11 (128815203): myosin heavy chain 9/10/11/14 [K10352]
MYH10 (128816929): myosin heavy chain 9/10/11/14 [K10352]
DYNLL2 (128817175): dynein light chain LC8-type [K10418]
MYL6 (128822852): myosin light chain 6 [K12751]
MYL9 (128815814): myosin regulatory light chain 9 [K12755]
128807488: myosin regulatory light chain 12 [K12757]
ERC1 (128807546): ELKS/RAB6-interacting/CAST family member 1 [K16072]
GLDN (128813136): gliomedin [K16364]
IQGAP1 (128813209): Ras GTPase-activating-like protein IQGAP1 [K16848]
ACTR2 (128804567): actin-related protein 2 [K17260]
PRKCQ (128807837): novel protein kinase C theta type [K18052; EC 2.7.11.13]
NPHS2 (128811419): podocin [K18268]
ACTR3 (128810142): actin-related protein 3 [K18584]
ACTR3B (128817836): actin-related protein 3 [K18584]
PMP22 (128816875): peripheral myelin protein 22 [K19289]
PRKCB (128815528): classical protein kinase C beta type [K19662; EC 2.7.11.13]
MTSS1 (128807015): metastasis suppressor protein 1 [K20128]
MTSS2 (128812917): metastasis suppressor protein 1 [K20128]
GRIP1 (128807565): glutamate receptor-interacting protein [K20251]
GRIP2 (128814045): glutamate receptor-interacting protein [K20251]
CASKIN1 (128815539): CASK-interacting protein [K21952]
CASKIN2 (128816818): CASK-interacting protein [K21952]
WASL (128807634): neural Wiskott-Aldrich syndrome protein [K23612]
128820970: spectrin beta, non-erythrocytic 2 [K23932]
MPP3 (128819789): MAGUK p55 subfamily member 3 [K24049]
128806960: myelin P2 protein [K24977]
SLITRK1 (128804033): SLIT and NTRK-like protein 1 [K25832]
SLITRK2 (128814425): SLIT and NTRK-like protein 2 [K25833]
SLITRK3 (128812054): SLIT and NTRK-like protein 3 [K25834]
SLITRK6 (128804226): SLIT and NTRK-like protein 6 [K25837]
PPFIA2 (128807106): liprin-alpha [K26226]
PPFIA1 (128808404): liprin-alpha [K26226]
PPFIA4 (128818724): liprin-alpha [K26226]
PALS2 (128806594): MAGUK p55 subfamily member 6 [K28619]

This pathway is IgSF CAM signaling - Vidua macroura (Pin-tailed whydah).
KEGG pathway vmc04517
